L-histidine biosynthesis in Heyndrickxia ginsengihumi

Class: Amino-acid biosynthesis. Proteins placed by automatic annotation (unreviewed entries).

Sub-pathway: L-histidine from 5-phospho-alpha-D-ribose 1-diphosphate
Step 1 of 9: ATP phosphoribosyltransferase (EC 2.4.2.17). Genes: hisG (G4D61_07470, A0A0A6VDZ2)
  1-(5-phospho-beta-D-ribosyl)-ATP + diphosphate = 5-phospho-alpha-D-ribose 1-diphosphate + ATP [RHEA:18473]
Step 3 of 9: phosphoribosyl-AMP cyclohydrolase (EC 3.5.4.19); phosphoribosyl-ATP diphosphatase (EC 3.6.1.31). Genes: hisI (G4D61_07440, A0A6M0P5Q7)
  1-(5-phospho-beta-D-ribosyl)-5'-AMP + H2O = 1-(5-phospho-beta-D-ribosyl)-5-[(5-phospho-beta-D-ribosylamino)methylideneamino]imidazole-4-carboxamide [RHEA:20049]
  1-(5-phospho-beta-D-ribosyl)-ATP + H2O = 1-(5-phospho-beta-D-ribosyl)-5'-AMP + diphosphate + H(+) [RHEA:22828]
Step 4 of 9: 1-(5-phosphoribosyl)-5-[(5-phosphoribosylamino)methylideneamino]imidazole-4-carboxamide isomerase (EC 5.3.1.16). Genes: hisA (G4D61_07450, A0A0A6V9E8)
  1-(5-phospho-beta-D-ribosyl)-5-[(5-phospho-beta-D-ribosylamino)methylideneamino]imidazole-4-carboxamide = 5-[(5-phospho-1-deoxy-D-ribulos-1-ylimino)methylamino]-1-(5-phospho-beta-D-ribosyl)imidazole-4-carboxamide [RHEA:15469]
Step 5 of 9: imidazole glycerol-phosphate synthase (EC 4.3.2.10). Genes: hisF (G4D61_07445, A0A6M0P522)
  5-[(5-phospho-1-deoxy-D-ribulos-1-ylimino)methylamino]-1-(5-phospho-beta-D-ribosyl)imidazole-4-carboxamide + L-glutamine = D-erythro-1-(imidazol-4-yl)glycerol 3-phosphate + 5-amino-1-(5-phospho-beta-D-ribosyl)imidazole-4-carboxamide + L-glutamate + H(+) [RHEA:24793]
Step 5 of 9: imidazole glycerol-phosphate synthase (EC 4.3.2.10); glutaminase (EC 3.5.1.2). Genes: hisH (G4D61_07455, A0A0A6VAY8)
  5-[(5-phospho-1-deoxy-D-ribulos-1-ylimino)methylamino]-1-(5-phospho-beta-D-ribosyl)imidazole-4-carboxamide + L-glutamine = D-erythro-1-(imidazol-4-yl)glycerol 3-phosphate + 5-amino-1-(5-phospho-beta-D-ribosyl)imidazole-4-carboxamide + L-glutamate + H(+) [RHEA:24793]
  L-glutamine + H2O = L-glutamate + NH4(+) [RHEA:15889]
Step 6 of 9: imidazoleglycerol-phosphate dehydratase (EC 4.2.1.19). Genes: hisB (G4D61_07460, A0A0A6XXC6)
  D-erythro-1-(imidazol-4-yl)glycerol 3-phosphate = 3-(imidazol-4-yl)-2-oxopropyl phosphate + H2O [RHEA:11040]
Step 7 of 9: histidinol-phosphate transaminase (EC 2.6.1.9). Genes: hisC (G4D61_11830, A0A6M0P7H6)
  L-histidinol phosphate + 2-oxoglutarate = 3-(imidazol-4-yl)-2-oxopropyl phosphate + L-glutamate [RHEA:23744]
Step 9 of 9: histidinol dehydrogenase (EC 1.1.1.23). Genes: hisD (G4D61_07465, A0A0A6VB79)
  L-histidinol + 2 NAD(+) + H2O = L-histidine + 2 NADH + 3 H(+) [RHEA:20641]

Not placed at a step:
Other members. Genes: hisZ (G4D61_07475, A0A6M0P7F3)
